Nucleotide metabolism > purines > salvage pathway > hypoxanthine/guanine phosphoribosyltransferase
Lupinus albus, MapMan bin assignment (PLAZA 5.0)

Identifier: 6.1.3.2
Parent bin: Nucleotide metabolism > purines > salvage pathway

Genes assigned to this bin (1):
- Lalb_Chr02g0141621
